Organism: Staphylococcus pseudintermedius. Proteins placed by automatic annotation (unreviewed entries).

Sub-pathway: 2-hydroxy-3-oxobutyl phosphate from D-ribulose 5-phosphate
Step 1 of 1: 3,4-dihydroxy-2-butanone-4-phosphate synthase (EC 4.1.99.12); GTP cyclohydrolase II (EC 3.5.4.25). Genes: ribBA (EGV54_06975, A0A1B1NZV5)
  D-ribulose 5-phosphate = (2S)-2-hydroxy-3-oxobutyl phosphate + formate + H(+) [RHEA:18457]
  GTP + 4 H2O = 2,5-diamino-6-hydroxy-4-(5-phosphoribosylamino)-pyrimidine + formate + 2 phosphate + 3 H(+) [RHEA:23704]

Sub-pathway: 5-amino-6-(D-ribitylamino)uracil from GTP
Step 2 of 4: diaminohydroxyphosphoribosylaminopyrimidine deaminase (EC 3.5.4.26); 5-amino-6-(5-phosphoribosylamino)uracil reductase (EC 1.1.1.193). Genes: ribD (EGV54_06965, A0A166PYJ0)
  2,5-diamino-6-hydroxy-4-(5-phosphoribosylamino)-pyrimidine + H2O + H(+) = 5-amino-6-(5-phospho-D-ribosylamino)uracil + NH4(+) [RHEA:21868]
  5-amino-6-(5-phospho-D-ribitylamino)uracil + NADP(+) = 5-amino-6-(5-phospho-D-ribosylamino)uracil + NADPH + H(+) [RHEA:17845]

Sub-pathway: riboflavin from 2-hydroxy-3-oxobutyl phosphate and 5-amino-6-(D-ribitylamino)uracil
Step 1 of 2: 6,7-dimethyl-8-ribityllumazine synthase (EC 2.5.1.78). Genes: ribH (EGV54_06980, A0A6I2GAB8)
  (2S)-2-hydroxy-3-oxobutyl phosphate + 5-amino-6-(D-ribitylamino)uracil = 6,7-dimethyl-8-(1-D-ribityl)lumazine + phosphate + 2 H2O + H(+) [RHEA:26152]

Pathway: riboflavin biosynthesis (cofactor biosynthesis) in Staphylococcus pseudintermedius.
